Protein homeostasis > ubiquitin-proteasome system > ubiquitin-fold protein conjugation > ubiquitin conjugation (ubiquitylation) > ubiquitin-ligase E3 activities > U-Box E3 ligase activities > group-III ligase
Ceratophyllum demersum, MapMan bin assignment (PLAZA 5.0)

Identifier: 19.2.2.1.4.2.2
Parent bin: Protein homeostasis > ubiquitin-proteasome system > ubiquitin-fold protein conjugation > ubiquitin conjugation (ubiquitylation) > ubiquitin-ligase E3 activities > U-Box E3 ligase activities

Genes assigned to this bin (16):
- CDE01G0722
- CDE02G0792
- CDE02G1688
- CDE04G1026
- CDE04G3568
- CDE05G1942
- CDE06G1476
- CDE06G1518
- CDE06G2208
- CDE06G2422
- CDE08G0542
- CDE08G1562
- CDE08G1660
- CDE11G1248
- CDE12G0227
- CDE12G0571
